Planktothrix_rubescens_NIVA-CYA_407_net_KBase_model (jackmeersman/ComputationalBiologyResearch): Drug metabolism - other enzymes
Organism: Planktothrix rubescens
3 reactions and 3 genes.
The model file names no subsystems; reactions are grouped by the subsystem or pathway that their identifiers have in BiGG, VMH, KEGG or MetaCyc, so a group may be only a fragment of its pathway.

1. 5,6-dihydro-5-fluorouracil amidohydrolase, EC 3.5.2.2
   H2O + 5-Fluorodihydrouracil ⇌ H+ + 2-Fluoro-3-ureidopropionic acid  (cytosol_0)
   Genes: kb|g.208432.CDS.2545

2. 5 fluorouridine monophosphate diphosphate phospho alpha D ribosyl transferase, EC 2.4.2.10
   PRPP + 5-FU ⇌ PPi + 5-Fluorouridine monophosphate  (cytosol_0)
   Genes: kb|g.208432.CDS.3076

3. 5'-deoxy-5-fluorocytidine aminohydrolase, EC 3.5.4.5
   H2O + H+ + 5'-Deoxy-5-fluorocytidine ⇌ NH3 + Doxifluridine  (cytosol_0)
   Genes: kb|g.208432.CDS.4178